AGORA2 Actinomyces odontolyticus F0309: Inositol phosphate metabolism
Organism: Actinomyces odontolyticus F0309
11 reactions and 12 genes.

reaction | equation | compartment | EC | gene rule | PMID
Myo-Inositol 1-Phosphatase | H2O + 1D-myo-inositol 1-phosphate(2-) => myo-inositol + phosphate | cytosol | 3.1.3.25 | HMPREF0970_RS09010 | -
inositol 2 dehydrogenase | myo-inositol + NAD+ => 2-Inosose + H+ + NADH | cytosol | 1.1.1.18 | HMPREF0970_RS01060 or WP_003794166.1 | -
2-Inosose dehydratase | 2-Inosose => D-2,3-Diketo 4-deoxy-epi-inositol + H2O | cytosol | 4.2.1.44 | HMPREF0970_RS01055 | -
D-2,3-Diketo 4-deoxy-epi-inositol dehydratase | D-2,3-Diketo 4-deoxy-epi-inositol + H2O => 2-deoxy-5-keto-D-gluconic acid + H+ | cytosol | 3.7.1 | HMPREF0970_RS01085 | -
5-deoxy-glucuronate isomerase (EC 5.3.1.-) | 5-Deoxy glucuronic acid <=> 2-deoxy-5-keto-D-gluconic acid | cytosol | 5.3.1.30 | WP_039929208.1 or HMPREF0970_RS01080 | -
2-Deoxy-5-Keto-D-gluconate kinase | ATP + 2-deoxy-5-keto-D-gluconic acid => ADP + 6-phosphonato-5-dehydro-2-deoxy-D-gluconate(3-) + H+ | cytosol | 2.7.1.92 | (HMPREF0970_RS01080 or WP_039929208.1) and HMPREF0970_RS01075 | -
D-2,3-Dikety 4-deoxy-epi-inisitol dehydratase | D-2,3-Diketo 4-deoxy-epi-inositol + H2O => 5-Deoxy glucuronic acid + H+ | cytosol | 3.7.1.22 | HMPREF0970_RS01085 | -
Myo-Inositol 3-Phosphatase | H2O + 1D-myo-inositol 3-phosphate(2-) => myo-inositol + phosphate | cytosol | 3.1.3.25 | HMPREF0970_RS09010 | -
Myo-Inositol 4-Phosphatase | H2O + 1D-myo-inositol 4-phosphate(2-) => myo-inositol + phosphate | cytosol | 3.1.3.25 | HMPREF0970_RS09010 | -
myo-Inositol-hexakisphosphate 6-phosphohydrolase | H2O + myo-inositol hexakisphosphate(12-) <=> myo-inositol 1,3,4,5,6-pentakisphosphate(10-) + phosphate | cytosol | - | HMPREF0970_RS05400 or HMPREF0970_RS08365 | -
ATP:1-phosphatidyl-1D-myo-inositol-4-phosphate 5-phosphotransferase | ATP + 1-phosphatidyl-1D-myo-inositol 4-phosphate(3-) <=> ADP + H+ + phosphatidylinositol 4,5-bisphosphate | cytosol | - | WP_003796748.1 or WP_003796745.1 | -